Urate degradation in Psilocybe cyanescens

Class: Purine metabolism. Proteins placed by automatic annotation (unreviewed entries).

Other members. Genes: CVT25_002286 (A0A409WKC2)
